Organism: Allium sativum
Source: MapMan bin assignment (PLAZA 5.0)

Subfamily ABCB transporter (19):
Asa0G00966 Asa0G05181 Asa1G03315 Asa2G05686 Asa3G03189 Asa3G04644 Asa3G04774 Asa4G00446 Asa4G03059 Asa4G04258 Asa4G05747 Asa4G05748 Asa4G06201 Asa5G00162 Asa5G04056 Asa6G05384 Asa6G05496 Asa7G01711 Asa8G04380

Subfamily ABCC transporter (20):
Asa0G00868, Asa1G02832, Asa1G04101, Asa2G03743, Asa2G04187, Asa3G03307, Asa4G02672, Asa4G03057, Asa5G03512, Asa5G04332, Asa6G00361, Asa6G02286, Asa6G02390, Asa6G02391, Asa6G05234, Asa6G05235, Asa6G05236, Asa7G01378, Asa8G00744, Asa8G00872

Subfamily ABCD transporter (4):
Asa2G04406, Asa2G04407, Asa6G01538, Asa7G04321

MapMan bin: Solute transport > primary active transport > ABC superfamily > ABC1 family
Identifier: 24.1.3.1
Parent bin: Solute transport > primary active transport > ABC superfamily
Child terms with annotated genes: Solute transport > primary active transport > ABC superfamily > ABC1 family > subfamily ABCB transporter (19); Solute transport > primary active transport > ABC superfamily > ABC1 family > subfamily ABCC transporter (20); Solute transport > primary active transport > ABC superfamily > ABC1 family > subfamily ABCD transporter (4)
